L-phenylalanine biosynthesis in Bordetella genomosp. 9

Class: Amino-acid biosynthesis. Proteins placed by automatic annotation (unreviewed entries).

Sub-pathway: phenylpyruvate from prephenate
Step 1 of 1: prephenate dehydratase (EC 4.2.1.51); chorismate mutase (EC 5.4.99.5). Genes: CAL13_06885 (A0A1W6YXY8), CAL26_18640 (A0A261R3L9)
  prephenate + H(+) = 3-phenylpyruvate + CO2 + H2O [RHEA:21648]
  chorismate = prephenate [RHEA:13897]
